C5-Branched dibasic acid metabolism - Nitrosomonas eutropha
KEGG pathway net00660
Organism: Nitrosomonas eutropha (Prokaryotes > Bacteria > Betaproteobacteria > Nitrosomonas)
Derived from the reference map by orthology, which does not show that the pathway is active here.
Class: Metabolism > Carbohydrate metabolism

Isoleucine biosynthesis, pyruvate => 2-oxobutanoate (module M00535, partly present):
Step 1: Pyruvate => (R)-2-Methylmalate. Reaction R07399. No gene is listed for this step.
Step 2: (R)-2-Methylmalate <=> 2-Methylmaleate. (R)-2-Methylmalate <=> 2-Methylmaleate + H2O (R03896, EC 4.2.1.35). Catalysed by 3-isopropylmalate/(R)-2-methylmalate dehydratase large subunit: Neut_1144; 3-isopropylmalate/(R)-2-methylmalate dehydratase small subunit: Neut_1146.
Step 3: 2-Methylmaleate <=> D-erythro-3-Methylmalate. 2-Methylmaleate + H2O <=> D-erythro-3-Methylmalate (R03898, EC 4.2.1.35). Catalysed by 3-isopropylmalate/(R)-2-methylmalate dehydratase large subunit: Neut_1144; 3-isopropylmalate/(R)-2-methylmalate dehydratase small subunit: Neut_1146.
Step 4: D-erythro-3-Methylmalate <=> 2-Oxobutanoate. 2-Oxobutanoate + CO2 + NADH + H+ <=> D-erythro-3-Methylmalate + NAD+ (R00994, EC 1.1.1.85). Catalysed by 3-isopropylmalate dehydrogenase: Neut_1147.

Further reactions:
Pyruvate => (S)-2-Acetolactate. (S)-2-Acetolactate + CO2 <=> 2 Pyruvate (R00226, EC 2.2.1.6). Catalysed by acetolactate synthase I/II/III large subunit: Neut_1262; acetolactate synthase I/III small subunit: Neut_1261.
Propanoyl-CoA + Glyoxylate <=> L-erythro-3-Methylmalyl-CoA (R00934, EC 4.1.3.24). Catalysed by malyl-CoA/(S)-citramalyl-CoA lyase: Neut_0607.
Itaconate <=> Itaconyl-CoA. ATP + Itaconate + CoA <=> ADP + Orthophosphate + Itaconyl-CoA (R02404, EC 6.2.1.5). Catalysed by succinyl-CoA synthetase alpha subunit: Neut_0221; succinyl-CoA synthetase beta subunit: Neut_0220.
(3S)-Citramalyl-CoA <=> Pyruvate. (3S)-Citramalyl-CoA <=> Acetyl-CoA + Pyruvate (R00237, EC 4.1.3.25). Catalysed by malyl-CoA/(S)-citramalyl-CoA lyase: Neut_0607.
